Organism: Salinisphaera orenii subsp. orenii MK-B5. Proteins placed by automatic annotation (unreviewed entries).

Sub-pathway: XMP from IMP
Step 1 of 1: IMP dehydrogenase (EC 1.1.1.205). Genes: guaB (SAOR_14590, A0A423PGR7)
  IMP + NAD(+) + H2O = XMP + NADH + H(+) [RHEA:11708]

Pathway: XMP biosynthesis via de novo pathway (purine metabolism) in Salinisphaera orenii subsp. orenii MK-B5.
